L-methionine biosynthesis via salvage pathway in Metabacillus mangrovi

Class: Amino-acid biosynthesis. Proteins placed by automatic annotation (unreviewed entries).

Sub-pathway: S-methyl-5-thio-alpha-D-ribose 1-phosphate from S-methyl-5'-thioadenosine (hydrolase route)
Step 1 of 2: adenosylhomocysteine nucleosidase (EC 3.2.2.9); methylthioadenosine nucleosidase (EC 3.2.2.16). Genes: mtnN (GKZ89_03765, A0A7X2V3Z4)
  S-methyl-5'-thioadenosine + H2O = 5-(methylsulfanyl)-D-ribose + adenine [RHEA:13617]
  5'-deoxyadenosine + H2O = 5-deoxy-D-ribose + adenine [RHEA:29859]
  S-adenosyl-L-homocysteine + H2O = S-(5-deoxy-D-ribos-5-yl)-L-homocysteine + adenine [RHEA:17805]
Step 2 of 2: S-methyl-5-thioribose kinase (EC 2.7.1.100). Genes: mtnK (GKZ89_12845, A0A7X2S7K7)
  5-(methylsulfanyl)-D-ribose + ATP = 5-(methylsulfanyl)-alpha-D-ribose 1-phosphate + ADP + H(+) [RHEA:22312]

Sub-pathway: L-methionine from S-methyl-5-thio-alpha-D-ribose 1-phosphate
Step 1 of 6: S-methyl-5-thioribose-1-phosphate isomerase (EC 5.3.1.23). Genes: mtnA (GKZ89_12850, A0A7X2S6G6)
  5-(methylsulfanyl)-alpha-D-ribose 1-phosphate = 5-(methylsulfanyl)-D-ribulose 1-phosphate [RHEA:19989]
Step 2 of 6: methylthioribulose 1-phosphate dehydratase (EC 4.2.1.109). Genes: mtnB (GKZ89_12820, A0A7X2V5K9)
  5-(methylsulfanyl)-D-ribulose 1-phosphate = 5-methylsulfanyl-2,3-dioxopentyl phosphate + H2O [RHEA:15549]
Step 3 of 6: 2,3-diketo-5-methylthiopentyl-1-phosphate enolase (EC 5.3.2.5). Genes: mtnW (GKZ89_12830, A0A7X2S5Y7)
  5-methylsulfanyl-2,3-dioxopentyl phosphate = 2-hydroxy-5-methylsulfanyl-3-oxopent-1-enyl phosphate [RHEA:18769]
Step 4 of 6: 2-hydroxy-3-keto-5-methylthiopentenyl-1-phosphate phosphatase (EC 3.1.3.87). Genes: mtnX (GKZ89_12825, A0A7X2S624)
  2-hydroxy-5-methylsulfanyl-3-oxopent-1-enyl phosphate + H2O = 1,2-dihydroxy-5-(methylsulfanyl)pent-1-en-3-one + phosphate [RHEA:14481]
Step 5 of 6: acireductone dioxygenase (Fe(2+)-requiring) (EC 1.13.11.54); acireductone dioxygenase (Ni(2+)-requiring) (EC 1.13.11.53). Genes: mtnD (GKZ89_12815, A0A7X2V5B7)
  1,2-dihydroxy-5-(methylsulfanyl)pent-1-en-3-one + O2 = 4-methylsulfanyl-2-oxobutanoate + formate + 2 H(+) [RHEA:24504]
  1,2-dihydroxy-5-(methylsulfanyl)pent-1-en-3-one + O2 = 3-(methylsulfanyl)propanoate + CO + formate + 2 H(+) [RHEA:14161]
